Plant polysaccharide degradation in Actinomyces timonensis DSM 23838
Subsystem of AGORA2 Actinomyces timonensis DSM 23838, a genome-scale metabolic model of Actinomyces timonensis DSM 23838, version 2.01. It holds 5 reactions and 3 genes.

1. a-galactosidase (stachyose), EC 3.2.1.22
   Water + Stachyose <=> D-Galactose + Raffinose  (cytosol)
   Genes: A1QA_RS0107470

2. Raffinose galactohydrolase, EC 3.2.1.22
   Water + Raffinose => D-Galactose + Sucrose  (cytosol)
   Genes: A1QA_RS0107470

3. sucrose hydrolyzing enzyme, EC 3.2.1.26
   Water + Sucrose => D-Fructose + D-glucose  (cytosol)
   Genes: A1QA_RS0112315

4. raffinose hydrolyzing enzyme, EC 3.2.1.26
   Water + Raffinose => D-Fructose + Melibiose  (cytosol)
   Genes: A1QA_RS14975

5. a-galactosidase (melibiose), EC 3.2.1.22
   Water + Melibiose => D-Galactose + D-glucose  (cytosol)
   Genes: A1QA_RS0107470

Genes: A1QA_RS0107470, A1QA_RS14975, A1QA_RS0112315